RNA degradation - Psychrosphaera ytuae
KEGG pathway psym03018
Organism: Psychrosphaera ytuae (Prokaryotes > Bacteria > other Gammaproteobacteria > Psychrosphaera)
Genes are placed on KEGG's reference pathway by orthology. The organism may not use every step.
Class: Genetic Information Processing > Folding, sorting and degradation

[Genes]
rppH (J1N51_05215): RNA pyrophosphohydrolase [K08311; EC 3.6.1.-]
rne (J1N51_00200): ribonuclease E [K08300; EC 3.1.26.12]
rhlB (J1N51_09690): ATP-dependent RNA helicase RhlB [K03732; EC 5.6.2.7]
eno (J1N51_07115): phosphopyruvate hydratase [K01689; EC 4.2.1.11]
pnp (J1N51_04940): polyribonucleotide nucleotidyltransferase [K00962; EC 2.7.7.8]
J1N51_03110: DEAD/DEAH box helicase [K11927; EC 5.6.2.7]
rnr (J1N51_10710): ribonuclease R [K12573; EC 3.1.13.1]
J1N51_11550: DEAD/DEAH box helicase [K05592; EC 5.6.2.7]
recQ (J1N51_08290): DNA helicase RecQ [K03654; EC 5.6.2.4]
rho (J1N51_08165): transcription termination factor Rho [K03628]
dnaK (J1N51_12985): molecular chaperone DnaK [K04043]
groL (J1N51_10850): chaperonin GroEL [K04077; EC 5.6.1.7]
hfq (J1N51_10670): RNA chaperone Hfq [K03666]
ppk1 (J1N51_07360): polyphosphate kinase 1 [K00937; EC 2.7.4.1]
pcnB (J1N51_07420): polynucleotide adenylyltransferase PcnB [K00970; EC 2.7.7.19]
